# Cell wall organisation > lignin > monolignol conjugation and polymerization > lignin peroxidase

Organism: Lotus japonicus
Source: MapMan bin assignment (PLAZA 5.0)

Genes assigned to this bin (3):
- Lj2g0003885
- Lj4g0013135
- Lj5g0002340

Identifier: 21.6.2.3
Parent bin: Cell wall organisation > lignin > monolignol conjugation and polymerization
